# Taste transduction - Nannospalax galili (Upper Galilee mountains blind mole rat)
KEGG pathway ngi04742
Organism: Nannospalax galili (Upper Galilee mountains blind mole rat) (Eukaryotes > Animals > Mammals > Rodents)
Projected from a reference pathway through KEGG orthologs, so not all of it need apply to this organism.
Class: Organismal Systems > Sensory system

Five basic tastes are recognized by humans and most other animals - bitter, sweet, sour, salty and umami. In vertebrates, taste stimuli are detected by taste receptor cells (TRCs). At least three distinct cell types are found in mammalian taste buds : type I cells, type II cells, and type III cells. Type I cells express epithelial sodium channel (ENaC) and are considered to be the major mediator of perception of low salt. In type II cells, transduction of bitter, sweet and umami is mediated by a canonical PLC-beta/IP3-signaling cascade, which culminates in the opening of the TRPM5 ion channel. This produces a depolarization that may allow CALMH1 channels to open and release ATP, which serves as a neurotransmitter to activate closely associated nerve afferents expressing P2X2, P2X3 receptors and adjacent type III cells expressing P2Y4 receptors. Type II taste cells also secrete acetylcholine (ACh) that appears to stimulate muscarinic receptors, specifically M3, on the same or neighboring Type II cells. This muscarinic feedback augments taste-evoked release of ATP. In type III cells, sour taste is initiated when protons enter through apically located proton-selective ion channels: polycystic kidney disease 2-like 1 protein (PKD2L1) and polycystic kidney disease 1-like 3 protein (PKD1L3) channels. Weak acids may also activate sour cells by penetrating the cell membrane and leading to closure of resting K+ channels and membrane depolarization. Further, voltage-gated Ca2+ channels are activated and release vesicular serotonin (5-HT), norepinephrine (NE) and gamma-aminobutyric acid (GABA). 5-HT and GABA provide negative paracrine feedback onto receptor cells by activating 5-HT1A and GABAA, GABAB receptors, respectively. 5-HT also functions as a transmitter between presynaptic cells and the sensory afferent.

[Interactions and regulation (reference wiring, genes placed by orthology)]
- Saccharin sodium anhydrous/Acesulfame potassium (NF)/Cyclamate activates the complex of Tas1r3 + Tas1r2.
- The complex of Tas1r3 + Tas1r2 activates Gnat3/Gnb3/Gng13.
- Gnat3/Gnb3/Gng13 activates Plcb1/Plcb3/Plcb2 and Pde1c/Pde1a/Pde1b.
- Plcb1/Plcb3/Plcb2 activates D-myo-Inositol 1,4,5-trisphosphate.
- D-myo-Inositol 1,4,5-trisphosphate activates Itpr3.
- Sucrose/D-Fructose/D-Glucose activates the complex of Tas1r3 + Tas1r2.
- D-Phenylalanine/D-Alanine/D-Serine activates the complex of Tas1r3 + Tas1r2.
- Adcy4/Adcy6/Adcy8 activates 3',5'-Cyclic AMP.
- 3',5'-Cyclic AMP activates Prkacb/Prkaca.
- Tas1r2 binds Tas1r3.
- Calcium cation activates Trpm5.
- Scn2a/Scn3a/Scn9a activates Calhm1.
- GMP activates Grm1/Grm4 and the complex of Tas1r1 + Tas1r3.
- The complex of Tas1r1 + Tas1r3 activates Gnat3/Gnb3/Gng13.
- IMP activates Grm1/Grm4 and the complex of Tas1r1 + Tas1r3.
- L-Glutamate activates Grm1/Grm4 and the complex of Tas1r1 + Tas1r3.
- Tas1r1 binds Tas1r3.
- Acetylcholine activates Chrm3.
- Chrm3 indirectly activates Calhm1.
- ATP activates P2rx2, P2rx3, P2ry1 and P2ry4.
- Hydrochloric acid activates the complex of Pkd2l1 + Pkd1l3.
- Citrate activates the complex of Pkd2l1 + Pkd1l3.
- (S)-Malate activates the complex of Pkd2l1 + Pkd1l3.
- Pkd1l3 binds Pkd2l1.
- 4-Aminobutanoate activates Gabbr1/Gabbr2 and Gabra6 group (Gabra6, Gabra1, Gabra3, Gabra5, Gabra2, Gabra4).
- Serotonin activates Htr1b group (Htr1b, Htr1e, Htr1f, Htr1d, Htr1a).
- Serotonin activates Htr3a/Htr3b by binding.

[Genes]
- Entpd2 (103741177): adenosinetriphosphatase [K01509; EC 3.6.1.-]
- Chrm3 (103740661): cholinergic receptor muscarinic 3 [K04131]
- Htr1b (103729094): 5-hydroxytryptamine receptor 1B [K04153]
- Htr1e (103729471): 5-hydroxytryptamine receptor 1E [K04153]
- Htr1f (103733428): 5-hydroxytryptamine receptor 1F [K04153]
- Htr1d (103746405): 5-hydroxytryptamine receptor 1D [K04153]
- Htr1a (103752479): 5-hydroxytryptamine receptor 1A [K04153]
- P2ry1 (103743373): purinergic receptor P2Y1 [K04270]
- P2ry4 (103743158): pyrimidinergic receptor P2Y4 [K04271]
- Cacna1a (103751913): calcium voltage-gated channel subunit alpha1 A [K04344]
- Prkacb (103728095): protein kinase cAMP-activated catalytic subunit beta [K04345; EC 2.7.11.11]
- Prkaca (103751850): protein kinase cAMP-activated catalytic subunit alpha [K04345; EC 2.7.11.11]
- Gng13 (103752404): G protein subunit gamma 13 [K04547]
- Grm1 (103737030): glutamate metabotropic receptor 1 [K04603]
- Grm4 (103739690): glutamate metabotropic receptor 4 [K04607]
- Gabbr1 (103747888): gamma-aminobutyric acid type B receptor subunit 1 [K04615]
- Gabbr2 (103748349): gamma-aminobutyric acid type B receptor subunit 2 [K04615]
- Tas1r1 (103725132): taste 1 receptor member 1 [K04624]
- Tas1r2 (103724706): taste 1 receptor member 2 [K04625]
- Tas1r3 (103749745): taste 1 receptor member 3 [K04626]
- Htr3a (103733863): 5-hydroxytryptamine receptor 3A [K04819]
- Htr3b (103733903): 5-hydroxytryptamine receptor 3B [K04819]
- Scnn1a (103727529): sodium channel epithelial 1 alpha subunit [K04824]
- Scnn1b (103742738): sodium channel epithelial 1 beta subunit [K04825]
- Scnn1g (103742739): sodium channel epithelial 1 gamma subunit [K04827]
- Asic2 (103746071): acid sensing ion channel subunit 2 [K04828]
- Scn2a (103732335): sodium voltage-gated channel alpha subunit 2 [K04834]
- Scn3a (103732342): sodium voltage-gated channel alpha subunit 3 [K04836]
- Scn9a (103732329): sodium voltage-gated channel alpha subunit 9 [K04841]
- Cacna1c (103739378): calcium voltage-gated channel subunit alpha1 C [K04850]
- Kcnk5 (103739632): potassium two pore domain channel subfamily K member 5 [K04916]
- Hcn4 (103736854): hyperpolarization activated cyclic nucleotide gated potassium channel 4 [K04957]
- Itpr3 (103739696): inositol 1,4,5-trisphosphate receptor type 3 [K04960]
- Trpm5 (103738979): transient receptor potential cation channel subfamily M member 5 [K04980]
- Pkd1l3 (103735642): polycystin 1 like 3, transient receptor potential channel interacting [K04989]
- Pkd2l1 (103744063): polycystin 2 like 1, transient receptor potential cation channel [K04990]
- Gabra6 (103724561): gamma-aminobutyric acid type A receptor alpha6 subunit [K05175]
- Gabra1 (103724562): gamma-aminobutyric acid type A receptor alpha1 subunit [K05175]
- Gabra3 (103731176): gamma-aminobutyric acid type A receptor alpha3 subunit [K05175]
- Gabra5 (103734602): gamma-aminobutyric acid type A receptor alpha5 subunit [K05175]
- Gabra2 (103737865): gamma-aminobutyric acid type A receptor alpha2 subunit [K05175]
- Gabra4 (103737867): gamma-aminobutyric acid type A receptor alpha4 subunit [K05175]
- P2rx2 (103750602): purinergic receptor P2X 2 [K05216]
- P2rx3 (103736625): purinergic receptor P2X 3 [K05217]
- Plcb1 (103735195): phospholipase C beta 1 [K05858; EC 3.1.4.11]
- Plcb3 (103738797): phospholipase C beta 3 [K05858; EC 3.1.4.11]
- Plcb2 (103741502): phospholipase C beta 2 [K05858; EC 3.1.4.11]
- Gnb3 (103727502): G protein subunit beta 3 [K07825]
- Adcy4 (103739411): adenylate cyclase 4 [K08044; EC 4.6.1.1]
- Adcy6 (103750558): adenylate cyclase 6 [K08046; EC 4.6.1.1]
- Adcy8 (103743923): adenylate cyclase 8 [K08048; EC 4.6.1.1]
- 103725160: taste receptor type 2 member 140-like [K08474]
- Tas2r3 (103725161): taste receptor type 2 member 140-like [K08474]
- 103725164: taste receptor type 2 member 140-like [K08474]
- 103725165: taste receptor type 2 member 140-like [K08474]
- 103725166: taste receptor type 2 member 116-like [K08474]
- 103725167: taste receptor type 2 member 14-like [K08474]
- Tas2r13 (103726114): taste receptor type 2 member 3 [K08474]
- Tas2r4 (103726115): taste 2 receptor member 4 [K08474]
- Tas2r38 (103726139): taste 2 receptor member 38 [K08474]
- Tas2r20 (103727346): taste receptor type 2 member 134-like [K08474]
- 103728408: taste receptor type 2 member 140-like [K08474]
- 103728807: taste receptor type 2 member 113-like [K08474]
- Tas2r1 (103728808): taste receptor type 2 member 125-like [K08474]
- Tas2r2 (103728809): taste receptor type 2 member 14-like [K08474]
- Tas2r60 (103730404): taste 2 receptor member 60 [K08474]
- Tas2r41 (103730405): taste receptor type 2 member 41 [K08474]
- Tas2r40 (103730427): taste 2 receptor member 40 [K08474]
- Tas2r10 (103730428): taste receptor type 2 member 143-like [K08474]
- Tas2r16 (103730597): taste 2 receptor member 16 [K08474]
- Tas2r1 (103737812): taste 2 receptor member 1 [K08474]
- Tas2r19 (103738760): taste receptor type 2 member 7-like [K08474]
- 103738761: taste receptor type 2 member 104-like [K08474]
- 103738762: taste receptor type 2 member 105-like [K08474]
- Tas2r4 (103743159): taste receptor type 2 member 13-like [K08474]
- Tas2r7 (103743322): taste receptor type 2 member 104-like [K08474]
- Tas2r5 (103743468): taste receptor type 2 member 13-like [K08474]
- Tas2r6 (103743551): taste receptor type 2 member 140-like [K08474]
- 103743630: taste receptor type 2 member 14-like [K08474]
- Tas2r11 (103749986): taste receptor type 2 member 125-like [K08474]
- Tas2r12 (103749989): taste receptor type 2 member 140-like [K08474]
- 103749990: taste receptor type 2 member 136-like [K08474]
- 103749991: taste receptor type 2 member 140-like [K08474]
- 103749992: taste receptor type 2 member 102-like [K08474]
- 103749993: taste receptor type 2 member 140-like [K08474]
- Tas2r18 (103751169): taste receptor type 2 member 9-like [K08474]
- 108490157: taste receptor type 2 member 42-like [K08474]
- 108490159: taste receptor type 2 member 140-like [K08474]
- 108490161: taste receptor type 2 member 123-like [K08474]
- 108490621: taste receptor type 2 member 39-like [K08474]
- 108491358: taste receptor type 2 member 120-like [K08474]
- Pde1c (103729458): phosphodiesterase 1C [K13755; EC 3.1.4.17]
- Pde1a (103729868): phosphodiesterase 1A [K13755; EC 3.1.4.17]
- Pde1b (103738999): phosphodiesterase 1B [K13755; EC 3.1.4.17]
- Gnat3 (103730718): guanine nucleotide-binding protein G(t) subunit alpha 3 [K19729]
- Calhm1 (103744042): calcium homeostasis modulator protein 1 [K19738]
